Solute transport > primary active transport > V-type ATPase complex > peripheral V1 subcomplex
Cucumis sativus L., MapMan bin assignment (PLAZA 5.0)

Identifier: 24.1.1.2
Parent bin: Solute transport > primary active transport > V-type ATPase complex
Child terms with annotated genes: Solute transport > primary active transport > V-type ATPase complex > peripheral V1 subcomplex > subunit A (1); Solute transport > primary active transport > V-type ATPase complex > peripheral V1 subcomplex > subunit B (1); Solute transport > primary active transport > V-type ATPase complex > peripheral V1 subcomplex > subunit C (1); Solute transport > primary active transport > V-type ATPase complex > peripheral V1 subcomplex > subunit D (1); Solute transport > primary active transport > V-type ATPase complex > peripheral V1 subcomplex > subunit E (1); Solute transport > primary active transport > V-type ATPase complex > peripheral V1 subcomplex > subunit F (1); Solute transport > primary active transport > V-type ATPase complex > peripheral V1 subcomplex > subunit G (2); Solute transport > primary active transport > V-type ATPase complex > peripheral V1 subcomplex > subunit H (1)

Solute transport > primary active transport > V-type ATPase complex > peripheral V1 subcomplex > subunit A (1):
CsaV3_7G033710

Solute transport > primary active transport > V-type ATPase complex > peripheral V1 subcomplex > subunit B (1):
CsaV3_7G001210

Solute transport > primary active transport > V-type ATPase complex > peripheral V1 subcomplex > subunit C (1):
- CsaV3_5G020170

Solute transport > primary active transport > V-type ATPase complex > peripheral V1 subcomplex > subunit D (1):
CsaV3_6G037950

Solute transport > primary active transport > V-type ATPase complex > peripheral V1 subcomplex > subunit E (1):
- CsaV3_3G026760

Solute transport > primary active transport > V-type ATPase complex > peripheral V1 subcomplex > subunit F (1):
CsaV3_1G042520

Solute transport > primary active transport > V-type ATPase complex > peripheral V1 subcomplex > subunit G (2):
CsaV3_2G025980, CsaV3_3G035760

Solute transport > primary active transport > V-type ATPase complex > peripheral V1 subcomplex > subunit H (1):
CsaV3_3G040000
